GMP biosynthesis in Porphyromonas asaccharolytica DSM 20707

Class: Purine metabolism. Proteins placed by automatic annotation (unreviewed entries).

Sub-pathway: GMP from XMP (L-Gln route)
Step 1 of 1: GMP synthase (glutamine-hydrolyzing) (EC 6.3.5.2). Genes: guaA (Poras_0977, F4KKJ5)
  XMP + L-glutamine + ATP + H2O = GMP + L-glutamate + AMP + diphosphate + 2 H(+) [RHEA:11680]
